Purine nucleoside salvage in Dysosmobacter welbionis

Class: Purine metabolism. Proteins placed by automatic annotation (unreviewed entries).

Member: purine-nucleoside phosphorylase (EC 2.4.2.1). Genes: EIO64_11020 (A0A4D7AQ34)
  a purine 2'-deoxy-D-ribonucleoside + phosphate = a purine nucleobase + 2-deoxy-alpha-D-ribose 1-phosphate [RHEA:36431]
